# Lipoic acid metabolism - Moraxella bovis
KEGG pathway mboi00785
Organism: Moraxella bovis (Prokaryotes > Bacteria > other Gammaproteobacteria > Moraxella)
The steps and any description are KEGG's general ones. This genome's genes are matched to them by orthology.
Class: Metabolism > Metabolism of cofactors and vitamins

[Pyruvate oxidation, pyruvate => acetyl-CoA (module M00307, complete in this genome)]
(1) Pyruvate + Thiamin diphosphate => 2-(alpha-Hydroxyethyl)thiamine diphosphate. Pyruvate + Thiamin diphosphate <=> 2-(alpha-Hydroxyethyl)thiamine diphosphate + CO2 (R00014, EC 1.2.4.1). Catalysed by pyruvate dehydrogenase E1 component: aceE (DQF64_08195).
(2) 2-(alpha-Hydroxyethyl)thiamine diphosphate + Enzyme N6-(lipoyl)lysine <=> [Dihydrolipoyllysine-residue acetyltransferase] S-acetyldihydrolipoyllysine + Thiamin diphosphate (R03270, EC 1.2.4.1). Catalysed by pyruvate dehydrogenase E1 component: aceE.
(3) [Dihydrolipoyllysine-residue acetyltransferase] S-acetyldihydrolipoyllysine => Acetyl-CoA + Enzyme N6-(dihydrolipoyl)lysine. Acetyl-CoA + Enzyme N6-(dihydrolipoyl)lysine <=> CoA + [Dihydrolipoyllysine-residue acetyltransferase] S-acetyldihydrolipoyllysine (R02569, EC 2.3.1.12). Catalysed by pyruvate dehydrogenase E2 component (dihydrolipoyllysine-residue acetyltransferase): DQF64_08190.
Alternative to steps 1-3: Pyruvate => Acetyl-CoA. Pyruvate + CoA + NAD+ <=> Acetyl-CoA + CO2 + NADH + H+ (R00209, EC 1.2.1.104). Catalysed by pyruvate dehydrogenase E1 component: aceE; dihydrolipoyl dehydrogenase: lpdA (DQF64_00675); pyruvate dehydrogenase E2 component (dihydrolipoyllysine-residue acetyltransferase): DQF64_08190.
(4) Enzyme N6-(dihydrolipoyl)lysine <=> Enzyme N6-(lipoyl)lysine. Enzyme N6-(dihydrolipoyl)lysine + NAD+ <=> Enzyme N6-(lipoyl)lysine + NADH + H+ (R07618, EC 1.8.1.4). Catalysed by dihydrolipoyl dehydrogenase: lpdA.

[Lipoic acid biosynthesis, plants and bacteria, octanoyl-ACP => dihydrolipoyl-E2/H (module M00881, complete in this genome)]
(1) Octanoyl-[acp] => [Lipoyl-carrier protein E2]-N6-octanoyl-L-lysine. Octanoyl-[acp] + Lipoyl-carrier protein E2 <=> [Lipoyl-carrier protein E2]-N6-octanoyl-L-lysine + Acyl-carrier protein (R12427, EC 2.3.1.181). Catalysed by lipoyl(octanoyl) transferase: lipB (DQF64_10325).
(2) [Lipoyl-carrier protein E2]-N6-octanoyl-L-lysine => Enzyme N6-(dihydrolipoyl)lysine. [Lipoyl-carrier protein E2]-N6-octanoyl-L-lysine + [Fe-S] cluster scaffold protein carrying a [4Fe-4S]2+ cluster + 2 S-Adenosyl-L-methionine + 2 Reduced [2Fe-2S] ferredoxin + 8 H+ <=> Enzyme N6-(dihydrolipoyl)lysine + [Fe-S] cluster scaffold protein + 2 Hydrogen sulfide + 4 Fe2+ + 2 L-Methionine + 2 5'-Deoxyadenosine + 2 Oxidized [2Fe-2S] ferredoxin (R12423, EC 2.8.1.8). Catalysed by lipoyl synthase: lipA (DQF64_03310).
(3) From the substrate of step 1: Octanoyl-[acp] => [Glycine cleavage system H]-N6-octanoyl-L-lysine. Octanoyl-[acp] + Glycine cleavage system H <=> [Glycine cleavage system H]-N6-octanoyl-L-lysine + Acyl-carrier protein (R12428, EC 2.3.1.181). Catalysed by lipoyl(octanoyl) transferase: lipB.
(4) [Glycine cleavage system H]-N6-octanoyl-L-lysine => Dihydrolipoylprotein. [Glycine cleavage system H]-N6-octanoyl-L-lysine + [Fe-S] cluster scaffold protein carrying a [4Fe-4S]2+ cluster + 2 S-Adenosyl-L-methionine + 2 Reduced [2Fe-2S] ferredoxin + 8 H+ <=> Dihydrolipoylprotein + [Fe-S] cluster scaffold protein + 2 Hydrogen sulfide + 4 Fe2+ + 2 L-Methionine + 2 5'-Deoxyadenosine + 2 Oxidized [2Fe-2S] ferredoxin (R12424, EC 2.8.1.8). Catalysed by lipoyl synthase: lipA.

[Glycine cleavage system (module M00621, complete in this genome)]
(1) Glycine + Lipoylprotein <=> [Protein]-S8-aminomethyldihydrolipoyllysine + CO2 (R03425, EC 1.4.4.2). Catalysed by glycine cleavage system P protein (glycine dehydrogenase): gcvP (DQF64_09845).
(2) [Protein]-S8-aminomethyldihydrolipoyllysine + Tetrahydrofolate <=> Dihydrolipoylprotein + 5,10-Methylenetetrahydrofolate + Ammonia (R04125, EC 2.1.2.10). Catalysed by glycine cleavage system T protein (aminomethyltransferase): gcvT (DQF64_09830).
(3) Dihydrolipoylprotein <=> Lipoylprotein. Dihydrolipoylprotein + NAD+ <=> Lipoylprotein + NADH + H+ (R03815, EC 1.8.1.4). Catalysed by dihydrolipoyl dehydrogenase: lpdA.
(4) From the substrate of step 2: Glycine + Tetrahydrofolate => Ammonia + 5,10-Methylenetetrahydrofolate. Glycine + Tetrahydrofolate + NAD+ <=> 5,10-Methylenetetrahydrofolate + Ammonia + CO2 + NADH + H+ (R01221, EC 1.4.1.27). Catalysed by glycine cleavage system P protein (glycine dehydrogenase): gcvP; dihydrolipoyl dehydrogenase: lpdA; glycine cleavage system T protein (aminomethyltransferase): gcvT; glycine cleavage system H protein: gcvH (DQF64_09835).

[Further reactions]
2-Oxoglutarate + Thiamin diphosphate => 3-Carboxy-1-hydroxypropyl-ThPP. 2-Oxoglutarate + Thiamin diphosphate <=> 3-Carboxy-1-hydroxypropyl-ThPP + CO2 (R00621, EC 1.2.4.2). Catalysed by 2-oxoglutarate dehydrogenase E1 component: DQF64_00665.
3-Carboxy-1-hydroxypropyl-ThPP + Enzyme N6-(lipoyl)lysine <=> [Dihydrolipoyllysine-residue succinyltransferase] S-succinyldihydrolipoyllysine + Thiamin diphosphate (R03316, EC 1.2.4.2). Catalysed by 2-oxoglutarate dehydrogenase E1 component: DQF64_00665.
[Dihydrolipoyllysine-residue succinyltransferase] S-glutaryldihydrolipoyllysine => Enzyme N6-(dihydrolipoyl)lysine + Glutaryl-CoA. Glutaryl-CoA + Enzyme N6-(dihydrolipoyl)lysine <=> CoA + [Dihydrolipoyllysine-residue succinyltransferase] S-glutaryldihydrolipoyllysine (R02571, EC 2.3.1.61). Catalysed by 2-oxoglutarate dehydrogenase E2 component (dihydrolipoamide succinyltransferase): DQF64_00670.
[Dihydrolipoyllysine-residue succinyltransferase] S-succinyldihydrolipoyllysine => Succinyl-CoA + Enzyme N6-(dihydrolipoyl)lysine. Succinyl-CoA + Enzyme N6-(dihydrolipoyl)lysine <=> CoA + [Dihydrolipoyllysine-residue succinyltransferase] S-succinyldihydrolipoyllysine (R02570, EC 2.3.1.61). Catalysed by 2-oxoglutarate dehydrogenase E2 component (dihydrolipoamide succinyltransferase): DQF64_00670.

[Modules complete in this genome]
Glycine cleavage system (M00621)
Pyruvate oxidation, pyruvate => acetyl-CoA (M00307)
Lipoic acid biosynthesis, plants and bacteria, octanoyl-ACP => dihydrolipoyl-E2/H (M00881)
